Urate degradation in Hermetia illucens

Class: Purine metabolism. Proteins placed by automatic annotation (unreviewed entries).

Sub-pathway: (S)-allantoin from urate
Step 1 of 3: factor independent urate hydroxylase (EC 1.7.3.3). Genes: HERILL_LOCUS2546 (A0A7R8YN54)
  urate + O2 + H2O = 5-hydroxyisourate + H2O2 [RHEA:21368]
